Beta-ketoadipate pathway in Trinickia dinghuensis

Class: Aromatic compound metabolism. Proteins placed by automatic annotation (unreviewed entries).

Sub-pathway: 5-oxo-4,5-dihydro-2-furylacetate from catechol
Step 1 of 3: catechol 1,2-dioxygenase (EC 1.13.11.1). Genes: catA (DWV00_24235, A0A3D8JU99)
  catechol + O2 = cis,cis-muconate + 2 H(+) [RHEA:23852]
Step 3 of 3: muconolactone Delta-isomerase (EC 5.3.3.4). Genes: catC (DWV00_24240, A0A3D8JT27)
  (S)-muconolactone = (4,5-dihydro-5-oxofuran-2-yl)-acetate [RHEA:12348]
